Organism: Qingshengfaniella alkalisoli. Proteins placed by automatic annotation (unreviewed entries).

Sub-pathway: alpha-ribazole from 5,6-dimethylbenzimidazole
Step 1 of 2: nicotinate-nucleotide--dimethylbenzimidazole phosphoribosyltransferase (EC 2.4.2.21). Genes: cobT (FPZ52_07930, A0A5B8I9E2)
  5,6-dimethylbenzimidazole + nicotinate beta-D-ribonucleotide = alpha-ribazole 5'-phosphate + nicotinate + H(+) [RHEA:11196]

Pathway: alpha-ribazole biosynthesis (nucleoside biosynthesis) in Qingshengfaniella alkalisoli.
